# Methane metabolism - Vibrio japonicus
KEGG pathway vjp00680
Organism: Vibrio japonicus (Prokaryotes > Bacteria > other Gammaproteobacteria > Vibrio)
Genes are placed on KEGG's reference pathway by orthology. The organism may not use every step.
Class: Metabolism > Energy metabolism

Serine biosynthesis, glycerate-3P => serine (module M00020, complete in this genome)
(1) 3-Phospho-D-glycerate => 3-Phosphonooxypyruvate. 3-Phospho-D-glycerate + NAD+ <=> 3-Phosphonooxypyruvate + NADH + H+ (R01513, EC 1.1.1.95). Catalysed by D-3-phosphoglycerate dehydrogenase / 2-oxoglutarate reductase: serA (NP165_02265).
(2) 3-Phosphonooxypyruvate => O-Phospho-L-serine. O-Phospho-L-serine + 2-Oxoglutarate <=> 3-Phosphonooxypyruvate + L-Glutamate (R04173, EC 2.6.1.52). Catalysed by phosphoserine aminotransferase: serC (NP165_05335).
(3) O-Phospho-L-serine => L-Serine. O-Phospho-L-serine + H2O <=> L-Serine + Orthophosphate (R00582, EC 3.1.3.3). Catalysed by phosphoserine phosphatase: serB (NP165_02980).

Formaldehyde assimilation, serine pathway (module M00346, partly present)
(1) Glycine => L-Serine. 5,10-Methylenetetrahydrofolate + Glycine + H2O <=> Tetrahydrofolate + L-Serine (R00945, EC 2.1.2.1). Catalysed by glycine hydroxymethyltransferase: NP165_03360, NP165_15860.
(2) L-Serine => Hydroxypyruvate. L-Serine + Glyoxylate <=> Hydroxypyruvate + Glycine (R00588, EC 2.6.1.45). Catalysed by alanine-glyoxylate transaminase / serine-glyoxylate transaminase / serine-pyruvate transaminase: NP165_01685.
(3) Hydroxypyruvate => D-Glycerate. D-Glycerate + NAD+ <=> Hydroxypyruvate + NADH + H+ (R01388, EC 1.1.1.29). Catalysed by glycerate dehydrogenase: NP165_01915.
(4) D-Glycerate => 2-Phospho-D-glycerate. Reaction R08572. No gene is listed for this step.
(5) 2-Phospho-D-glycerate <=> Phosphoenolpyruvate. 2-Phospho-D-glycerate <=> Phosphoenolpyruvate + H2O (R00658, EC 4.2.1.11). Catalysed by enolase 1/2/3: eno (NP165_02435).
(6) Phosphoenolpyruvate => Oxaloacetate. Orthophosphate + Oxaloacetate <=> H2O + Phosphoenolpyruvate + CO2 (R00345, EC 4.1.1.31). Catalysed by phosphoenolpyruvate carboxylase: ppc (NP165_01005).
(7) Oxaloacetate => (S)-Malate. (S)-Malate + NAD+ <=> Oxaloacetate + NADH + H+ (R00342, EC 1.1.1.37). Catalysed by malate dehydrogenase: mdh (NP165_01875).
(8) (S)-Malate => L-Malyl-CoA. Reaction R01256. No gene is listed for this step.
(9) L-Malyl-CoA => Glyoxylate. Reaction R00473. No gene is listed for this step.
(10) Glyoxylate => Glycine. Reaction R00588 (NP165_01685), as in step 2 of module M00346.

Formaldehyde assimilation, xylulose monophosphate pathway (module M00344, partly present)
(1) Formaldehyde => Glycerone. Reaction R01440. No gene is listed for this step.
(2) Glycerone => Glycerone phosphate. Reaction R01011. No gene is listed for this step.
(3) Glycerone phosphate <=> D-Fructose 1,6-bisphosphate. D-Fructose 1,6-bisphosphate <=> Glycerone phosphate + D-Glyceraldehyde 3-phosphate (R01068, EC 4.1.2.13). Catalysed by fructose-bisphosphate aldolase, class II: fbaA (NP165_11380).
(4) D-Fructose 1,6-bisphosphate => D-Fructose 6-phosphate. D-Fructose 1,6-bisphosphate + H2O <=> D-Fructose 6-phosphate + Orthophosphate (R00762, EC 3.1.3.11). Catalysed by fructose-1,6-bisphosphatase II: glpX (NP165_00885); fructose-1,6-bisphosphatase I: fbp (NP165_01640).

Further reactions
- Coenzyme M 7-mercaptoheptanoylthreonine-phosphate heterodisulfide => Coenzyme B + Coenzyme M. Coenzyme B + Coenzyme M + 2 Reduced ferredoxin + 2 CO2 + 2 H+ <=> Coenzyme M 7-mercaptoheptanoylthreonine-phosphate heterodisulfide + 2 Oxidized ferredoxin + 2 Formate (R11944, EC 1.8.98.6). Catalysed by formate dehydrogenase (coenzyme F420) alpha subunit: fdhF (NP165_14560).
- Acetate <=> Acetyl phosphate. ATP + Acetate <=> ADP + Acetyl phosphate (R00315, EC 2.7.2.1). Catalysed by acetate kinase: NP165_05065, NP165_14830.
- Acetyl phosphate <=> Acetyl-CoA. Acetyl-CoA + Orthophosphate <=> CoA + Acetyl phosphate (R00230, EC 2.3.1.8). Catalysed by phosphate acetyltransferase: pta (NP165_17635); phosphate acetyltransferase: pta (NP165_05060).
- Acetate <=> Acetyl-CoA. ATP + Acetate + CoA <=> AMP + Diphosphate + Acetyl-CoA (R00235, EC 6.2.1.1). Catalysed by acetyl-CoA synthetase: acs (NP165_12235), acsA (NP165_14525).
- (2R)-3-Sulfolactate => 3-Sulfopyruvate. (2R)-3-Sulfolactate + NAD+ <=> 3-Sulfopyruvate + NADH + H+ (R07136, EC 1.1.1.37). Catalysed by malate dehydrogenase: mdh.
- D-Fructose 6-phosphate => D-Fructose 1,6-bisphosphate. ATP + D-Fructose 6-phosphate <=> ADP + D-Fructose 1,6-bisphosphate (R00756, EC 2.7.1.11). Catalysed by 6-phosphofructokinase 1: pfkA (NP165_01155).
- L-Serine => 5,10-Methylenetetrahydromethanopterin. L-Serine + 5,6,7,8-Tetrahydromethanopterin <=> 5,10-Methylenetetrahydromethanopterin + Glycine + H2O (R09099, EC 2.1.2.1). Catalysed by glycine hydroxymethyltransferase: NP165_03360, NP165_15860.
- 2-Phospho-D-glycerate <=> 3-Phospho-D-glycerate (R01518, EC 5.4.2.12). Catalysed by 2,3-bisphosphoglycerate-independent phosphoglycerate mutase: gpmM (NP165_01305).
- Formate => CO2. Formate + NAD+ <=> H+ + CO2 + NADH (R00519, EC 1.17.1.9). Catalysed by formate dehydrogenase major subunit: NP165_06390, fdhF (NP165_16880); formate dehydrogenase iron-sulfur subunit: fdh3B (NP165_06395); formate dehydrogenase subunit gamma: NP165_06400.
- Formate => CO2. Formate + Coenzyme F420 <=> CO2 + Reduced coenzyme F420 (R10797, EC 1.17.98.3). Catalysed by formate dehydrogenase (coenzyme F420) alpha subunit: fdhF.
- Pyruvate => Phosphoenolpyruvate. ATP + Pyruvate + H2O <=> AMP + Phosphoenolpyruvate + Orthophosphate (R00199, EC 2.7.9.2). Catalysed by pyruvate, water dikinase: NP165_06730, ppsA (NP165_14545), ppsA (NP165_16110).
- S-(Hydroxymethyl)glutathione => S-Formylglutathione. S-(Hydroxymethyl)glutathione + NAD+ <=> S-Formylglutathione + NADH + H+ (R06983, EC 1.1.1.284). Catalysed by S-(hydroxymethyl)glutathione dehydrogenase / alcohol dehydrogenase: NP165_00710.
- S-Formylglutathione => Formate. S-Formylglutathione + H2O <=> Formate + Glutathione (R00527, EC 3.1.2.12). Catalysed by S-formylglutathione hydrolase: fghA (NP165_00715).
- Methylamine => N-Methyl-L-glutamate. Methylamine + L-Glutamate <=> Ammonia + N-Methyl-L-glutamate (R01586, EC 2.1.1.21). Catalysed by methylamine---glutamate N-methyltransferase subunit C: NP165_15905.
- Trimethylamine N-oxide => Trimethylamine. Trimethylamine + 2 Ferricytochrome c + H2O <=> Trimethylamine N-oxide + 2 Ferrocytochrome c + 2 H+ (R02560, EC 1.7.2.3). Catalysed by trimethylamine-N-oxide reductase (cytochrome c): torA (NP165_08270).

Other genes on the map
- torC (NP165_08275): pentaheme c-type cytochrome TorC [K03532]
- torD (NP165_08395): molecular chaperone TorD [K03533]

Modules complete in this genome
- Serine biosynthesis, glycerate-3P => serine (M00020)
